Others in Atopobium minutum 10063974
Subsystem of AGORA2 Atopobium minutum 10063974, a genome-scale metabolic model of Atopobium minutum 10063974, version 2.01. It holds 3 reactions and 3 genes.

1. Choline-TMA lyase (CHOLTMAL), EC 4.3.99.4
   Choline => Acetaldehyde + trimethylamine  (cytosol)

2. NG,NG-Dimethyl-L-arginine dimethylamidohydrolase (DMLARGAH), EC 3.5.3.18
   NG,NG-Dimethyl-L-arginine + H2O <=> L-citrulline + Dimethylamine  (cytosol)
   Genes: g.32451.CDS.1054 or g.32451.CDS.861

3. Peptide-methionine thioredoxin-disulfide S-oxidoreductase (TRDOXOX)
   H2O + Peptide-L-methionine + Oxidized thioredoxin <=> Peptide-L-methionine (R)-S-oxide + Reduced thioredoxin  (cytosol)
   Genes: g.32451.CDS.1529

Genes: g.32451.CDS.1054, g.32451.CDS.861, g.32451.CDS.1529